Fatty acid biosynthesis - Komagataeibacter europaeus
KEGG pathway keu00061
Organism: Komagataeibacter europaeus (Prokaryotes > Bacteria > Alphaproteobacteria > Komagataeibacter)
The steps and any description are KEGG's general ones. This genome's genes are matched to them by orthology.
Only part of this genome's gene assignments is listed here.
Class: Metabolism > Lipid metabolism

Fatty acid biosynthesis, elongation (module M00083, complete in this genome)
1) Acetyl-[acyl-carrier protein] + Malonyl-[acyl-carrier protein] => Acetoacetyl-[acp]. Acetyl-[acyl-carrier protein] + Malonyl-[acyl-carrier protein] <=> Acetoacetyl-[acp] + CO2 + Acyl-carrier protein (R04355, EC 2.3.1.179). Catalysed by 3-oxoacyl-[acyl-carrier-protein] synthase II: fabF (S101446_00042).
2) Acetoacetyl-[acp] <=> (3R)-3-Hydroxybutanoyl-[acyl-carrier protein]. (3R)-3-Hydroxybutanoyl-[acyl-carrier protein] + NADP+ <=> Acetoacetyl-[acp] + NADPH + H+ (R04533, EC 1.1.1.100). Catalysed by 3-oxoacyl-[acyl-carrier protein] reductase: fabG (S101446_00040), S101446_01037.
3) (3R)-3-Hydroxybutanoyl-[acyl-carrier protein] <=> But-2-enoyl-[acyl-carrier protein]. (3R)-3-Hydroxybutanoyl-[acyl-carrier protein] <=> But-2-enoyl-[acyl-carrier protein] + H2O (R04428, EC 4.2.1.59). Catalysed by 3-hydroxyacyl-[acyl-carrier-protein] dehydratase: fabZ (S101446_02919).
4) But-2-enoyl-[acyl-carrier protein] <=> Butyryl-[acp]. Butyryl-[acp] + NAD+ <=> But-2-enoyl-[acyl-carrier protein] + NADH + H+ (R04429, EC 1.3.1.9). Catalysed by enoyl-[acyl-carrier protein] reductase I: fabI (S101446_01001); enoyl-[acyl-carrier protein] reductase II: fabK (S101446_00957). Alternatively: Butyryl-[acp] + NADP+ <=> But-2-enoyl-[acyl-carrier protein] + NADPH + H+ (R04430, EC 1.3.1.10). Catalysed by enoyl-[acyl-carrier protein] reductase I: fabI.
5) Butyryl-[acp] + Malonyl-[acyl-carrier protein] => 3-Oxohexanoyl-[acp]. Butyryl-[acp] + Malonyl-[acyl-carrier protein] <=> 3-Oxohexanoyl-[acp] + CO2 + Acyl-carrier protein (R04952, EC 2.3.1.179). Catalysed by 3-oxoacyl-[acyl-carrier-protein] synthase II: fabF.
6) 3-Oxohexanoyl-[acp] <=> (3R)-3-Hydroxyhexanoyl-[acyl-carrier protein]. (3R)-3-Hydroxyhexanoyl-[acyl-carrier protein] + NADP+ <=> 3-Oxohexanoyl-[acp] + NADPH + H+ (R04953, EC 1.1.1.100). Catalysed by 3-oxoacyl-[acyl-carrier protein] reductase: fabG, S101446_01037.
7) (3R)-3-Hydroxyhexanoyl-[acyl-carrier protein] <=> trans-Hex-2-enoyl-[acp]. (3R)-3-Hydroxyhexanoyl-[acyl-carrier protein] <=> trans-Hex-2-enoyl-[acp] + H2O (R04954, EC 4.2.1.59). Catalysed by 3-hydroxyacyl-[acyl-carrier-protein] dehydratase: fabZ.
8) trans-Hex-2-enoyl-[acp] <=> Hexanoyl-[acp]. Hexanoyl-[acp] + NAD+ <=> trans-Hex-2-enoyl-[acp] + NADH + H+ (R04955, EC 1.3.1.9). Catalysed by enoyl-[acyl-carrier protein] reductase I: fabI; enoyl-[acyl-carrier protein] reductase II: fabK. Alternatively: Hexanoyl-[acp] + NADP+ <=> trans-Hex-2-enoyl-[acp] + NADPH + H+ (R04956, EC 1.3.1.10). Catalysed by enoyl-[acyl-carrier protein] reductase I: fabI.
9) Hexanoyl-[acp] + Malonyl-[acyl-carrier protein] => 3-Oxooctanoyl-[acp]. Hexanoyl-[acp] + Malonyl-[acyl-carrier protein] <=> 3-Oxooctanoyl-[acp] + CO2 + Acyl-carrier protein (R04957, EC 2.3.1.179). Catalysed by 3-oxoacyl-[acyl-carrier-protein] synthase II: fabF.
10) 3-Oxooctanoyl-[acp] <=> (3R)-3-Hydroxyoctanoyl-[acyl-carrier protein]. (3R)-3-Hydroxyoctanoyl-[acyl-carrier protein] + NADP+ <=> 3-Oxooctanoyl-[acp] + NADPH + H+ (R04536, EC 1.1.1.100). Catalysed by 3-oxoacyl-[acyl-carrier protein] reductase: fabG, S101446_01037.
11) (3R)-3-Hydroxyoctanoyl-[acyl-carrier protein] <=> trans-Oct-2-enoyl-[acp]. (3R)-3-Hydroxyoctanoyl-[acyl-carrier protein] <=> trans-Oct-2-enoyl-[acp] + H2O (R04537, EC 4.2.1.59). Catalysed by 3-hydroxyacyl-[acyl-carrier-protein] dehydratase: fabZ.
12) trans-Oct-2-enoyl-[acp] <=> Octanoyl-[acp]. Octanoyl-[acp] + NAD+ <=> trans-Oct-2-enoyl-[acp] + NADH + H+ (R04958, EC 1.3.1.9). Catalysed by enoyl-[acyl-carrier protein] reductase I: fabI; enoyl-[acyl-carrier protein] reductase II: fabK. Alternatively: Octanoyl-[acp] + NADP+ <=> trans-Oct-2-enoyl-[acp] + NADPH + H+ (R04959, EC 1.3.1.10). Catalysed by enoyl-[acyl-carrier protein] reductase I: fabI.
13) Octanoyl-[acp] + Malonyl-[acyl-carrier protein] => 3-Oxodecanoyl-[acp]. Octanoyl-[acp] + Malonyl-[acyl-carrier protein] <=> 3-Oxodecanoyl-[acp] + CO2 + Acyl-carrier protein (R04960, EC 2.3.1.179). Catalysed by 3-oxoacyl-[acyl-carrier-protein] synthase II: fabF.
14) 3-Oxodecanoyl-[acp] <=> (3R)-3-Hydroxydecanoyl-[acyl-carrier protein]. (3R)-3-Hydroxydecanoyl-[acyl-carrier protein] + NADP+ <=> 3-Oxodecanoyl-[acp] + NADPH (R04534, EC 1.1.1.100). Catalysed by 3-oxoacyl-[acyl-carrier protein] reductase: fabG, S101446_01037.
15) (3R)-3-Hydroxydecanoyl-[acyl-carrier protein] <=> trans-Dec-2-enoyl-[acp]. (3R)-3-Hydroxydecanoyl-[acyl-carrier protein] <=> trans-Dec-2-enoyl-[acp] + H2O (R04535, EC 4.2.1.59). Catalysed by 3-hydroxyacyl-[acyl-carrier-protein] dehydratase: fabZ.
16) trans-Dec-2-enoyl-[acp] <=> Decanoyl-[acp]. Decanoyl-[acp] + NAD+ <=> trans-Dec-2-enoyl-[acp] + NADH + H+ (R04961, EC 1.3.1.9). Catalysed by enoyl-[acyl-carrier protein] reductase I: fabI; enoyl-[acyl-carrier protein] reductase II: fabK. Alternatively: Decanoyl-[acp] + NADP+ <=> trans-Dec-2-enoyl-[acp] + NADPH + H+ (R04962, EC 1.3.1.10). Catalysed by enoyl-[acyl-carrier protein] reductase I: fabI.
17) Decanoyl-[acp] + Malonyl-[acyl-carrier protein] => 3-Oxododecanoyl-[acp]. Decanoyl-[acp] + Malonyl-[acyl-carrier protein] <=> 3-Oxododecanoyl-[acp] + CO2 + Acyl-carrier protein (R04963, EC 2.3.1.179). Catalysed by 3-oxoacyl-[acyl-carrier-protein] synthase II: fabF.
18) 3-Oxododecanoyl-[acp] <=> (3R)-3-Hydroxydodecanoyl-[acyl-carrier protein]. (3R)-3-Hydroxydodecanoyl-[acyl-carrier protein] + NADP+ <=> 3-Oxododecanoyl-[acp] + NADPH + H+ (R04964, EC 1.1.1.100). Catalysed by 3-oxoacyl-[acyl-carrier protein] reductase: fabG, S101446_01037.
19) (3R)-3-Hydroxydodecanoyl-[acyl-carrier protein] <=> trans-Dodec-2-enoyl-[acp]. (3R)-3-Hydroxydodecanoyl-[acyl-carrier protein] <=> trans-Dodec-2-enoyl-[acp] + H2O (R04965, EC 4.2.1.59). Catalysed by 3-hydroxyacyl-[acyl-carrier-protein] dehydratase: fabZ.
20) trans-Dodec-2-enoyl-[acp] <=> Dodecanoyl-[acyl-carrier protein]. Dodecanoyl-[acyl-carrier protein] + NAD+ <=> trans-Dodec-2-enoyl-[acp] + NADH + H+ (R04724, EC 1.3.1.9). Catalysed by enoyl-[acyl-carrier protein] reductase I: fabI; enoyl-[acyl-carrier protein] reductase II: fabK. Alternatively: Dodecanoyl-[acyl-carrier protein] + NADP+ <=> trans-Dodec-2-enoyl-[acp] + NADPH + H+ (R04725, EC 1.3.1.10). Catalysed by enoyl-[acyl-carrier protein] reductase I: fabI.
21) Dodecanoyl-[acyl-carrier protein] + Malonyl-[acyl-carrier protein] => 3-Oxotetradecanoyl-[acp]. Dodecanoyl-[acyl-carrier protein] + Malonyl-[acyl-carrier protein] <=> 3-Oxotetradecanoyl-[acp] + CO2 + Acyl-carrier protein (R04726, EC 2.3.1.179). Catalysed by 3-oxoacyl-[acyl-carrier-protein] synthase II: fabF.
22) 3-Oxotetradecanoyl-[acp] <=> (3R)-3-Hydroxytetradecanoyl-[acyl-carrier protein]. (3R)-3-Hydroxytetradecanoyl-[acyl-carrier protein] + NADP+ <=> 3-Oxotetradecanoyl-[acp] + NADPH + H+ (R04566, EC 1.1.1.100). Catalysed by 3-oxoacyl-[acyl-carrier protein] reductase: fabG, S101446_01037.
23) (3R)-3-Hydroxytetradecanoyl-[acyl-carrier protein] <=> trans-Tetradec-2-enoyl-[acp]. (3R)-3-Hydroxytetradecanoyl-[acyl-carrier protein] <=> trans-Tetradec-2-enoyl-[acp] + H2O (R04568, EC 4.2.1.59). Catalysed by 3-hydroxyacyl-[acyl-carrier-protein] dehydratase: fabZ.
24) trans-Tetradec-2-enoyl-[acp] <=> Tetradecanoyl-[acp]. Tetradecanoyl-[acp] + NAD+ <=> trans-Tetradec-2-enoyl-[acp] + NADH + H+ (R04966, EC 1.3.1.9). Catalysed by enoyl-[acyl-carrier protein] reductase I: fabI; enoyl-[acyl-carrier protein] reductase II: fabK. Alternatively: Tetradecanoyl-[acp] + NADP+ <=> trans-Tetradec-2-enoyl-[acp] + NADPH + H+ (R04967, EC 1.3.1.10). Catalysed by enoyl-[acyl-carrier protein] reductase I: fabI.
25) Tetradecanoyl-[acp] + Malonyl-[acyl-carrier protein] => 3-Oxohexadecanoyl-[acp]. Tetradecanoyl-[acp] + Malonyl-[acyl-carrier protein] <=> 3-Oxohexadecanoyl-[acp] + CO2 + Acyl-carrier protein (R04968, EC 2.3.1.179). Catalysed by 3-oxoacyl-[acyl-carrier-protein] synthase II: fabF.
26) 3-Oxohexadecanoyl-[acp] <=> (3R)-3-Hydroxypalmitoyl-[acyl-carrier protein]. (3R)-3-Hydroxypalmitoyl-[acyl-carrier protein] + NADP+ <=> 3-Oxohexadecanoyl-[acp] + NADPH + H+ (R04543, EC 1.1.1.100). Catalysed by 3-oxoacyl-[acyl-carrier protein] reductase: fabG, S101446_01037.
27) (3R)-3-Hydroxypalmitoyl-[acyl-carrier protein] <=> trans-Hexadec-2-enoyl-[acp]. (3R)-3-Hydroxypalmitoyl-[acyl-carrier protein] <=> trans-Hexadec-2-enoyl-[acp] + H2O (R04544, EC 4.2.1.59). Catalysed by 3-hydroxyacyl-[acyl-carrier-protein] dehydratase: fabZ.
28) trans-Hexadec-2-enoyl-[acp] <=> Hexadecanoyl-[acp]. Hexadecanoyl-[acp] + NAD+ <=> trans-Hexadec-2-enoyl-[acp] + NADH + H+ (R04969, EC 1.3.1.9). Catalysed by enoyl-[acyl-carrier protein] reductase I: fabI; enoyl-[acyl-carrier protein] reductase II: fabK. Alternatively: Hexadecanoyl-[acp] + NADP+ <=> trans-Hexadec-2-enoyl-[acp] + NADPH + H+ (R04970, EC 1.3.1.10). Catalysed by enoyl-[acyl-carrier protein] reductase I: fabI.

Fatty acid biosynthesis, initiation (module M00082, complete in this genome)
1) Acetyl-CoA <=> Malonyl-CoA. ATP + Acetyl-CoA + HCO3- <=> ADP + Orthophosphate + Malonyl-CoA (R00742, EC 6.4.1.2). Catalysed by acetyl-CoA carboxylase, biotin carboxylase subunit: accC (S101446_00567), S101446_02403; acetyl-CoA carboxylase carboxyl transferase subunit alpha: accA (S101446_02889); acetyl-CoA carboxylase carboxyl transferase subunit beta: accD (S101446_02351); acetyl-CoA carboxylase biotin carboxyl carrier protein: S101446_00566, S101446_00568.
2) Malonyl-CoA => Malonyl-[acyl-carrier protein]. Malonyl-CoA + Acyl-carrier protein <=> CoA + Malonyl-[acyl-carrier protein] (R01626, EC 2.3.1.39). Catalysed by [acyl-carrier-protein] S-malonyltransferase: fabD (S101446_00039).
3) From the substrate of step 1: Acetyl-CoA => Acetyl-[acyl-carrier protein]. Reaction R01624.
4) Acetyl-[acyl-carrier protein] + Malonyl-[acyl-carrier protein] => Acetoacetyl-[acp]. Reaction R04355 (fabF), as in step 1 of module M00083.
- Alternative to steps 3-4: Acetyl-CoA + Malonyl-[acyl-carrier protein] => Acetoacetyl-[acp]. Acetyl-CoA + Malonyl-[acyl-carrier protein] <=> Acetoacetyl-[acp] + CoA + CO2 (R10707, EC 2.3.1.180). Catalysed by 3-oxoacyl-[acyl-carrier-protein] synthase III: fabH (S101446_01361).

Further reactions
- Acyl-[acyl-carrier protein] + Malonyl-[acyl-carrier protein] => 3-Oxoacyl-[acyl-carrier protein]. Acyl-[acyl-carrier protein] + Malonyl-[acyl-carrier protein] <=> 3-Oxoacyl-[acyl-carrier protein] + CO2 + Acyl-carrier protein (R02768, EC 2.3.1.179). Catalysed by 3-oxoacyl-[acyl-carrier-protein] synthase II: fabF.
- 3-Oxoacyl-[acyl-carrier protein] <=> (3R)-3-Hydroxyacyl-[acyl-carrier protein]. (3R)-3-Hydroxyacyl-[acyl-carrier protein] + NADP+ <=> 3-Oxoacyl-[acyl-carrier protein] + NADPH + H+ (R02767, EC 1.1.1.100). Catalysed by 3-oxoacyl-[acyl-carrier protein] reductase: fabG, S101446_01037.
- (3R)-3-Hydroxyacyl-[acyl-carrier protein] <=> trans-2,3-Dehydroacyl-[acyl-carrier protein]. (3R)-3-Hydroxyacyl-[acyl-carrier protein] <=> trans-2,3-Dehydroacyl-[acyl-carrier protein] + H2O (R10208, EC 4.2.1.59). Catalysed by 3-hydroxyacyl-[acyl-carrier-protein] dehydratase: fabZ.
- trans-2,3-Dehydroacyl-[acyl-carrier protein] <=> Acyl-[acyl-carrier protein]. Acyl-[acyl-carrier protein] + NAD+ <=> trans-2,3-Dehydroacyl-[acyl-carrier protein] + NADH + H+ (R01403, EC 1.3.1.9). Catalysed by enoyl-[acyl-carrier protein] reductase I: fabI; enoyl-[acyl-carrier protein] reductase II: fabK.
- trans-2,3-Dehydroacyl-[acyl-carrier protein] <=> Acyl-[acyl-carrier protein]. Acyl-[acyl-carrier protein] + NADP+ <=> trans-2,3-Dehydroacyl-[acyl-carrier protein] + NADPH + H+ (R01404, EC 1.3.1.10). Catalysed by enoyl-[acyl-carrier protein] reductase I: fabI.
- Hexadecanoyl-[acp] + Malonyl-[acyl-carrier protein] => 3-Oxostearoyl-[acp]. Hexadecanoyl-[acp] + Malonyl-[acyl-carrier protein] <=> 3-Oxostearoyl-[acp] + Acyl-carrier protein + CO2 (R07762, EC 2.3.1.179). Catalysed by 3-oxoacyl-[acyl-carrier-protein] synthase II: fabF.
- 3-Oxostearoyl-[acp] <=> (3R)-3-Hydroxyoctadecanoyl-[acyl-carrier protein]. 3-Oxostearoyl-[acp] + NADPH + H+ <=> (3R)-3-Hydroxyoctadecanoyl-[acyl-carrier protein] + NADP+ (R07763, EC 1.1.1.100). Catalysed by 3-oxoacyl-[acyl-carrier protein] reductase: fabG, S101446_01037.
- (3R)-3-Hydroxyoctadecanoyl-[acyl-carrier protein] <=> (2E)-Octadecenoyl-[acp]. (3R)-3-Hydroxyoctadecanoyl-[acyl-carrier protein] <=> (2E)-Octadecenoyl-[acp] + H2O (R07764, EC 2.3.1.-, 4.2.1.-). Catalysed by 3-hydroxyacyl-[acyl-carrier-protein] dehydratase: fabZ.
- (2E)-Octadecenoyl-[acp] <=> Octadecanoyl-[acyl-carrier protein]. (2E)-Octadecenoyl-[acp] + NADH + H+ <=> Octadecanoyl-[acyl-carrier protein] + NAD+ (R07765, EC 1.3.1.9). Catalysed by enoyl-[acyl-carrier protein] reductase I: fabI; enoyl-[acyl-carrier protein] reductase II: fabK.

Modules complete in this genome
- Fatty acid biosynthesis, initiation (M00082)
- Fatty acid biosynthesis, elongation (M00083)
